L-lysine biosynthesis via DAP pathway in Trichuris trichiura

Class: Amino-acid biosynthesis. Proteins placed by automatic annotation (unreviewed entries).

Sub-pathway: (S)-tetrahydrodipicolinate from L-aspartate
Step 1 of 4: aspartate kinase (EC 2.7.2.4). Genes: TTRE_0000776601 (A0A077ZGB4), TTRE_0000795701 (A0A077ZIM2)
  L-aspartate + ATP = 4-phospho-L-aspartate + ADP [RHEA:23776]
Step 1 of 4: aspartate kinase (EC 2.7.2.4); homoserine dehydrogenase (EC 1.1.1.3). Genes: TTRE_0000636001 (A0A077ZDZ4)
  L-aspartate + ATP = 4-phospho-L-aspartate + ADP [RHEA:23776]
  L-homoserine + NADP(+) = L-aspartate 4-semialdehyde + NADPH + H(+) [RHEA:15761]
Step 2 of 4: aspartate-semialdehyde dehydrogenase (EC 1.2.1.11). Genes: TTRE_0000912701 (A0A077ZPR6)
  L-aspartate 4-semialdehyde + phosphate + NADP(+) = 4-phospho-L-aspartate + NADPH + H(+) [RHEA:24284]
